Organism: Micromonospora yangpuensis. Proteins placed by automatic annotation (unreviewed entries).

Sub-pathway: carbamoyl phosphate from L-arginine
Step 1 of 2: arginine deiminase (EC 3.5.3.6). Genes: arcA (GA0070617_0008, A0A1C6TVY4)
  L-arginine + H2O = L-citrulline + NH4(+) [RHEA:19597]

Pathway: L-arginine degradation via ADI pathway (amino-acid degradation) in Micromonospora yangpuensis.
